Organism: Rhizopogon vesiculosus. Proteins placed by automatic annotation (unreviewed entries).

Other members. Genes: AZE42_06328 (A0A1J8QEK6)

Pathway: ergosterol biosynthesis (steroid metabolism) in Rhizopogon vesiculosus.
